Organism: Brassica rapa
Source: PlantRegMap
Method: promoter motif matches that lie in conserved elements or pass the FunTFBS conservation filter

Targets with a functional binding site (FunTFBS) (7):
LOC103868920, LOC103869653, LOC103832461, LOC103833410, LOC103832463, LOC103832637, LOC103867861

Targets with a motif in a conserved element (81):
LOC103827630, LOC103829526, LOC103829527, LOC103830121, LOC103830833, LOC103830926, LOC103830958, LOC103831754, LOC103831857, LOC103832203, LOC103832352, LOC103832873, LOC103833511, LOC103835318, LOC103835872, LOC103836850, LOC103836963, LOC103838477, LOC103839555, LOC103841323, LOC103842418, LOC103843224, LOC103843287, LOC103843288, LOC103843489,
LOC103843655, LOC103845136, LOC103845250, LOC103845350, LOC103846702, LOC103846704, LOC103846902, LOC103846904, LOC103847094, LOC103847241, LOC103847259, LOC103851593, LOC103852176, LOC103853128, LOC103853335, LOC103854111, LOC103854924, LOC103854984, LOC103855242, LOC103855642, LOC103856321, LOC103857946, LOC103858313, LOC103858437, LOC103858848,
LOC103859103, LOC103860551, LOC103860782, LOC103861294, LOC103862117, LOC103864260, LOC103864426, LOC103864431, LOC103865252, LOC103865336, LOC103865340, LOC103865632, LOC103866014, LOC103866161, LOC103866851, LOC103867035, LOC103867047, LOC103867367, LOC103869097, LOC103869098, LOC103869630, LOC103870581, LOC103870848, LOC103870876, LOC103871539,
LOC103872711, LOC103873232, LOC103873866, LOC103874541, TRNAE-UUC, TRNAS-CGA

Regulon: LOC103849484 targets
Product: squamosa promoter-binding-like protein 1
